One subsystem of EMBL GEMs Erythrobacter luteus KA37, a genome-scale metabolic model of Erythrobacter luteus KA37: 6 reactions and 4 genes.
The model file names no subsystems; reactions are grouped by the subsystem or pathway that their identifiers have in BiGG, VMH, KEGG or MetaCyc, so a group may be only a fragment of its pathway.

reaction | equation | compartment | EC | gene rule | PMID
4 Hydroxyphenylpyruvateoxygen oxidoreductase | 3-(4-Hydroxyphenyl)pyruvate + O2 → CO2 + Homogentisate | cytosol | 1.13.11.27 | WP_047002880.1 | -
Homogentisateoxygen 1 2 oxidoreductase  decyclizing | O2 + Homogentisate → H+ + 4 Maleylacetoacetate | cytosol | 1.13.11.5 | WP_047002368.1 | -
Maleylacetoacetate isomerase | 4 Maleylacetoacetate → 4 Fumarylacetoacetate | cytosol | 5.2.1.2 | WP_047002367.1 | -
Fumarylacetoacetase | H2O + 4 Fumarylacetoacetate → Acetoacetate + Fumarate + H+ | cytosol | 3.7.1.2 | WP_047002369.1 | -
5 carboxymethyl 2 hydroxymuconate delta isomerase | 5-Carboxymethyl-2-hydroxymuconate → 5-Carboxy-2-oxohept-3-enedioate | cytosol | 5.3.3.10 | - | -
5 carboxy 2 oxohept 3 enedioate decarboxylation | H+ + 5-Carboxy-2-oxohept-3-enedioate → CO2 + 2-Hydroxyhepta-2-4-dienedioate | cytosol | - | - | -

Subsystem: Tyrosine metabolism